Organism: Oryza sativa ssp. indica
Source: MapMan bin assignment (PLAZA 5.0)

Bridging factor (1):
OsR498G0408788500.01

Retrotranslocase (2):
OsR498G0307377000.01, OsR498G0509900800.01

MapMan bin: Protein homeostasis > ubiquitin-proteasome system > membrane-associated protein degradation > ER-associated protein degradation (ERAD) > substrate extraction
Identifier: 19.2.4.2.2
Parent bin: Protein homeostasis > ubiquitin-proteasome system > membrane-associated protein degradation > ER-associated protein degradation (ERAD)
Child terms with annotated genes: Protein homeostasis > ubiquitin-proteasome system > membrane-associated protein degradation > ER-associated protein degradation (ERAD) > substrate extraction > substrate-to-CDC48 bridging factor (PUX1) (1); Protein homeostasis > ubiquitin-proteasome system > membrane-associated protein degradation > ER-associated protein degradation (ERAD) > substrate extraction > membrane protein retrotranslocase (DFM1) (2)
